Purine nucleoside salvage in Rikenella microfusus

Class: Purine metabolism. Proteins placed by automatic annotation (unreviewed entries).

Other members. Genes: punA (NCTC11190_00440, A0A379MQW7)
